One subsystem of EMBL GEMs Thioclava marina 11 10 0 13, a genome-scale metabolic model of Thioclava marina 11 10 0 13: 3 reactions and 2 genes.
The model file names no subsystems; reactions are grouped by the subsystem or pathway that their identifiers have in BiGG, VMH, KEGG or MetaCyc, so a group may be only a fragment of its pathway.

1. Cytochrome-c oxidase (2 protons translocated) periplasm, EC 1.9.3.1
   4 H+ [cytosol] + 0.5 O2 [cytosol] + 2 Ferrocytochrome C [cytosol] => H2O [cytosol] + 2 H+ [periplasm] + 2 Ferricytochrome c [cytosol]

2. Cytochrome b Cytochrome c electron transfer
   Ferrocytochrome c C42H53FeN8O6S2 + Ferricytochrome c <=> Ferricytochrome b + Ferrocytochrome C  (cytosol)
   Genes: WP_078530698.1

3. Cytochrome b Menaquinone oxidoreductase
   Menaquinol 8 [cytosol] + 2 Ferricytochrome b [cytosol] => Menaquinone 8 [cytosol] + 2 H+ [periplasm] + 2 Ferrocytochrome c C42H53FeN8O6S2 [cytosol]
   Genes: WP_078575238.1

Subsystem: Energy Metabolism